diphthamide biosynthesis I (archaea)

Organism: Zea mays CML277
Source: MaizeGDB_E2P2_CML277 E2P2 pathway table (computationally predicted pathway/genome database)

Reaction steps:
1. S-adenosyl-L-methionine + an L-histidine-[translation elongation factor 2] => a 2-[(3S)-3-amino-3-carboxypropyl]-L-histidine-[translation elongation factor 2] + S-methyl-5'-thioadenosine + H+ (EC 2.5.1.108; RXN-11371)
   enzyme: 2-(3-amino-3-carboxypropyl)histidine synthase, encoded by Zm00024ab065020, Zm00024ab263310, Zm00024ab280000, Zm00024ab397180
2. 3 S-adenosyl-L-methionine + a 2-[(3S)-3-amino-3-carboxypropyl]-L-histidine-[translation elongation factor 2] => a diphthine-[translation elongation factor 2] + 3 S-adenosyl-L-homocysteine + 3 H+ (EC 2.1.1.98; RXN-14326)
   no enzyme is linked to this step in the database
3. a diphthine-[translation elongation factor 2] + ammonium + ATP => H+ + a diphthamide-[translation elongation factor 2] + AMP + diphosphate (EC 6.3.1.14; DIPHTINE--AMMONIA-LIGASE-RXN)
   enzyme: diphthine--ammonia ligase, encoded by Zm00024ab263000

Genes (5): Zm00024ab065020, Zm00024ab263310, Zm00024ab280000, Zm00024ab397180, Zm00024ab263000

Identifier: PWY-6482
Pathway class: Modification of Amino Acid Within Proteins
Evidence in the reference record: computational

Summary (from the reference record of this pathway):
Summary from MetaCyc:

Diphthamide is a unique posttranslationally modified histidine residue found only in translation elongation factor 2 (eEF-2). This factor is found in archaebacteria and in all eukaryotes, but not in eubacteria, and is conserved from archaebacteria to humans. The role of diphthamide is still not understood. Mutants defective in its biosynthesis are viable in yeast, but mutant mice are retarded in growth and development, and almost always die before birth [PMID 16648478, 18765564]. A potential role of diphthamide may be to protect ribosomes fom ribosome-inactivating proteins (such as ricin), which are widely distributed in nature [PMID 18460012].

The conversion of L-histidine to Diphthamide is a complex process. It starts by the transfer of a 3-amino-3-carboxypropyl moiety from S-adenosyl-L-methionine. Four different genes of Saccharomyces cerevisiae have been shown to be required for this step. Three of these genes, G-11954, G-11955 and G-11956, are believed to form a 2-(3-amino-3-carboxypropyl)histidine synthase complex [PMID 8406038, 15485916]. The fourth gene, G3O-31725, is similar to DnaJ-type chaperones, and is assumed to be responsible for the proper folding of one or more of the other DPH proteins [PMID 15485916].

The next step, catalyzed by the G-11958-encoded diphthine synthase, is the transfer of three methyl groups, donated by three molecules of S-adenosyl-L-methionine, to form a diphtine residue [PMID 1508200]. The last step is the amidation of diphtine to diphthamide, catalyzed by the G-15503-encoded diphthine—ammonia ligase [PMID 23169644].

Diphthamide serves as the target for two important bacterial toxins - the diphtheria toxin (DT) and the Pseudomonas endotoxin A. Both toxins catalyze the transfer of ADP-D-ribose from NAD+ to a diphthamide-[translation elongation factor 2] on eEF-2, inactivating it and halting cellular protein synthesis, causing cell death [PMID 15485916]. By targeting this unique modified amino acid which does not exist in bacteria, these pathogens are able to shut down the eukaryotic protein synthesis machinery without jeopardizing their own system.
